Target: Slc9a5
Organism: Rattus norvegicus (translated from human by orthology)
Identifier: Q9Z0X2
Protein name: Sodium/hydrogen exchanger 5

Regulation collected from pathway and interaction resources:
- Arrb1 inhibits Slc9a5 [HPRD, SIGNOR; PMID 15699339, 21296876]
- Arrb2 (Beta-arrestin-2) inhibits Slc9a5 [HPRD, Lit-BM-17, SIGNOR; PMID 15699339, 21296876]
- Csnk2a1 (Casein kinase II subunit alpha) inhibits Slc9a5 [PhosphoSite, SIGNOR, iPTMnet; PMID 21296876]
- Grk2 inhibits Slc9a5 [PhosphoSite, SIGNOR, iPTMnet; PMID 21296876]
- Signalling regulators without a cited paper, each activates Slc9a5: A0A0G2JZE6 [Wang]
- A0A0G2JSI8 regulates transcription of Slc9a5 [HTRIdb; PMID 20610535]
- Phosphorylation at Ser577 by Prkaa2 [PhosphoSite]
- Phosphorylation at Ser620 by Prkaa2 [PhosphoSite]
- Phosphorylation at Ser711 by Grk2 [PhosphoSite, SIGNOR; PMID 21296876]; Csnk2a1 [PhosphoSite, SIGNOR; PMID 21296876]
- Phosphorylation at Ser713 by Grk2 [PhosphoSite, SIGNOR; PMID 21296876]; Csnk2a1 [PhosphoSite, SIGNOR; PMID 21296876]
- Phosphorylation at Thr716 by Grk2 [PhosphoSite, SIGNOR; PMID 21296876]; Csnk2a1 [PhosphoSite, SIGNOR; PMID 21296876]
- Phosphorylation at Ser853 by Prkaa2 [PhosphoSite]
- Phosphorylation at Ser855 by Prkaa2 [PhosphoSite]
- Phosphorylation at Ser857 by Prkaa2 [PhosphoSite]